Other glycan degradation - Burkholderia arboris
KEGG pathway bari00511
Organism: Burkholderia arboris (Prokaryotes > Bacteria > Betaproteobacteria > Burkholderia)
Genes are placed on KEGG's reference pathway by orthology. The organism may not use every step.
Class: Metabolism > Glycan biosynthesis and metabolism

## Genes
NLX30_16305: family 20 glycosylhydrolase [K12373; EC 3.2.1.52]
NLX30_31885: glycoside hydrolase family 2 protein [K01192; EC 3.2.1.25]
